5-phospho-alpha-D-ribose 1-diphosphate biosynthesis in Oncorhynchus tshawytscha

Class: Metabolic intermediate biosynthesis. Proteins placed by automatic annotation (unreviewed entries).

Other members. Genes: prps1a (A0A8C8H4V6), LOC112228656 (A0A8C8JN07)
